Organism: Chlamydomonas reinhardtii
Source: MapMan bin assignment (MapMan 3, JGI v5.5)

Cytoskeleton (1):
CHLRE_13g603700v5

MapMan bin: cell > motility > eukaryotes > axonemal dyneins > inner arm > monomeric species;cell > organisation
Parent bin: cell > motility > eukaryotes > axonemal dyneins > inner arm > monomeric species;cell
Child terms with annotated genes: cell > motility > eukaryotes > axonemal dyneins > inner arm > monomeric species;cell > organisation > cytoskeleton (1)
